Pyridoxal 5'-phosphate salvage in Pseudochrobactrum saccharolyticum

Class: Cofactor metabolism. Proteins placed by automatic annotation (unreviewed entries).

Sub-pathway: pyridoxal 5'-phosphate from pyridoxine 5'-phosphate
Step 1 of 1: pyridoxal 5'-phosphate synthase (EC 1.4.3.5). Genes: pdxH (HNQ68_000155, A0A7W8AG13)
  pyridoxine 5'-phosphate + O2 = pyridoxal 5'-phosphate + H2O2 [RHEA:15149]
  pyridoxamine 5'-phosphate + O2 + H2O = pyridoxal 5'-phosphate + H2O2 + NH4(+) [RHEA:15817]
